Alanine, aspartate and glutamate metabolism in Lactobacillus kimbladii
Subsystem of Lactobacillus kimbladii strain Hma2 (Tjmoutinho/Lactobacillus), a genome-scale metabolic model of Lactobacillus kimbladii. It holds 8 reactions and 9 genes.
The model file names no subsystems; reactions are grouped by the subsystem or pathway that their identifiers have in BiGG, VMH, KEGG or MetaCyc, so a group may be only a fragment of its pathway.

- H2O + NADP + 4-Oxobutanoate => NADPH + Succinate + 2 H+ in the cytosol. Succinate-semialdehyde:NADP+ oxidoreductase (EC 1.2.1.16, 1.2.1.79), encoded by 1218506_._3_._peg_._420.
- H2O + NAD + 4-Oxobutanoate => NADH + Succinate + 2 H+ in the cytosol. Succinate-semialdehyde:NAD+ oxidoreductase (EC 1.2.1.16, 1.2.1.24), encoded by 1218506_._3_._peg_._420.
- H2O + 2 ATP + CO2 + NH3 <=> 2 ADP + Phosphate + 3 H+ + Carbamoylphosphate in the cytosol. Carbon-dioxide:ammonia ligase (ADP-forming,carbamate-phosphorylating) (EC 6.3.4.16, 6.3.4.16-), encoded by 1218506_._3_._peg_._1595.
- H2O + ATP + L-Aspartate + L-Glutamine => PPi + AMP + L-Glutamate + 2 H+ + L-Asparagine in the cytosol. L-aspartate:L-glutamine amido-ligase (AMP-forming) (EC 6.3.5.4), encoded by 1218506_._3_._peg_._1766.
- ATP + NH3 + L-Glutamate => ADP + Phosphate + L-Glutamine + H+ in the cytosol. L-Glutamate:ammonia ligase (ADP-forming) (EC 6.3.1.2), encoded by 1218506_._3_._peg_._1279.
- 2-Oxoglutarate + L-Aspartate <=> L-Glutamate + Oxaloacetate in the cytosol. L-Aspartate:2-oxoglutarate aminotransferase (EC 2.6.1.1), encoded by 1218506_._3_._peg_._1090 or 1218506_._3_._peg_._1960 or 1218506_._3_._peg_._1990.
- H2O + L-Asparagine => NH3 + L-Aspartate in the cytosol. L-Asparagine amidohydrolase (EC 3.5.1.1, 3.5.1.38), encoded by 1218506_._3_._peg_._1738.
- ATP + NH3 + L-Aspartate => PPi + AMP + 2 H+ + L-Asparagine in the cytosol. L-Aspartate:ammonia ligase (AMP-forming) (EC 6.3.1.1, 6.3.5.4), encoded by 1218506_._3_._peg_._230.

Genes: 1218506_._3_._peg_._420, 1218506_._3_._peg_._1766, 1218506_._3_._peg_._230, 1218506_._3_._peg_._1279, 1218506_._3_._peg_._1595, 1218506_._3_._peg_._1090, 1218506_._3_._peg_._1960, 1218506_._3_._peg_._1990, 1218506_._3_._peg_._1738